One subsystem of AGORA2 Lachnospiraceae nov ERR1022380, a genome-scale metabolic model of Lachnospiraceae nov ERR1022380, version 2.01: 4 reactions and 3 genes.
Reactions are grouped by the subsystem they have in other AGORA2 strains.

1. Adenine Phosphoribosyltransferase, EC 2.4.2.7, 2.4.2.8
   Adenine + 5-Phospho-alpha-D-ribose 1-diphosphate → AMP + Diphosphate  (cytoplasm)
   Genes: ERR1022380.contigs.RAST.CDS.158

2. Guanine Phosphoribosyltransferase, EC 2.4.2.22, 2.4.2.7, 2.4.2.8
   Guanine + 5-Phospho-alpha-D-ribose 1-diphosphate → GMP + Diphosphate  (cytoplasm)
   Genes: ERR1022380.contigs.RAST.CDS.1772

3. Hypoxanthine Phosphoribosyltransferase (Hypoxanthine), EC 2.4.2.8
   Hypoxanthine + 5-Phospho-alpha-D-ribose 1-diphosphate → IMP + Diphosphate  (cytoplasm)
   Genes: ERR1022380.contigs.RAST.CDS.1772

4. uracil phosphoribosyltransferase, EC 2.4.2.9
   5-Phospho-alpha-D-ribose 1-diphosphate + uracil → Diphosphate + UMP  (cytoplasm)
   Genes: unknown gene and ERR1022380.contigs.RAST.CDS.1841

Subsystem: Nucleotide salvage pathway